# ECM-receptor interaction - Solenopsis invicta (red fire ant)
KEGG pathway soc04512
Organism: Solenopsis invicta (red fire ant) (Eukaryotes > Animals > Insects > Hymenoptera)
Projected from a reference pathway through KEGG orthologs, so not all of it need apply to this organism.
Class: Environmental Information Processing > Signaling molecules and interaction

[Interactions and regulation (reference wiring, genes placed by orthology)]
* Col4a1 group (Col4a1, 105208111 [COL2A], 105197227 [COL4A], 105202268 [COL4A], 105200917 [COL9A]) activates mys/105205019 [ITGB1].
* LanB2 group (LanB2, LanB1, wb, LanA) activates mys/105205019 [ITGB1].
* Col4a1 group activates mys/105205019 [ITGB1].
* LanB2 group activates mys/105205019 [ITGB1].
* LanB2 group activates mys/105205019 [ITGB1].
* Tsp activates mys/105205019 [ITGB1].
* Col4a1 group activates mys/105205019 [ITGB1].
* Col4a1 group activates mys/105205019 [ITGB1].
* LanB2 group activates mys/105205019 [ITGB1].
* LanB2 group activates 105194261 [SV2] group (105194261 [SV2], 105194589 [SV2], 105202390 [SV2], 105207438 [SV2]).
* Col4a1 group activates mys/105205019 [ITGB1].
* Col4a1 group activates mys/105205019 [ITGB1].
* LanB2 group activates mys/105205019 [ITGB1].
* LanB2 group activates 105202786 [DAG1].
* 105207562 [AGRN] activates 105202786 [DAG1].
* LanB2 group activates the complex of mew + mys/105205019 [ITGB1].

[Genes]
* 105208111: collagen alpha-1(I) chain [K19719]
* 105197227: collagen alpha-5(IV) chain [K06237]
* Col4a1 (105197228): collagen alpha-1(IV) chain [K06237]
* 105202268: collagen alpha-5(IV) chain isoform X1 [K06237]
* 105200917: collagen alpha-3(IX) chain isoform X1 [K08131]
* wb (105193731): laminin subunit alpha-2 isoform X1 [K05637]
* LanA (105204864): laminin subunit alpha [K06240]
* LanB1 (105197652): laminin subunit beta-1 isoform X1 [K05636]
* LanB2 (105193337): laminin subunit gamma-1 isoform X1 [K05635]
* Tsp (105205371): cartilage oligomeric matrix protein isoform X1 [K04659]
* 105207562: agrin isoform X1 [K06254]
* mew (105194464): integrin alpha-PS1 isoform X1 [K06583]
* if (105198051): integrin alpha-PS2 isoform X1 [K06584]
* 105198651: integrin alpha-PS4 [K06584]
* mys (105202258): integrin beta-PS isoform X1 [K05719]
* 105205019: integrin beta-PS [K05719]
* 105194261: synaptic vesicle glycoprotein 2B [K06258]
* 105194589: synaptic vesicle glycoprotein 2B [K06258]
* 105202390: synaptic vesicle glycoprotein 2C [K06258]
* 105207438: synaptic vesicle glycoprotein 2B isoform X1 [K06258]
* 105202786: dystroglycan isoform X1 [K06265]
